Organism: Atlantisia rogersi. Proteins placed by automatic annotation (unreviewed entries).

Sub-pathway: (R)-mevalonate from acetyl-CoA
Step 2 of 3: hydroxymethylglutaryl-CoA synthase (EC 2.3.3.10). Genes: Hmgcs1 (ATLROG_R00658, A0A7L3WB63), Hmgcs2 (ATLROG_R08203, A0A7L3WKU3)
  acetoacetyl-CoA + acetyl-CoA + H2O = (3S)-3-hydroxy-3-methylglutaryl-CoA + CoA + H(+) [RHEA:10188]
Step 3 of 3: hydroxymethylglutaryl-CoA reductase (NADPH) (EC 1.1.1.34). Genes: Hmgcr (ATLROG_R08120, A0A7L3X1D1)
  (R)-mevalonate + 2 NADP(+) + CoA = (3S)-3-hydroxy-3-methylglutaryl-CoA + 2 NADPH + 2 H(+) [RHEA:15989]

Pathway: (R)-mevalonate biosynthesis (metabolic intermediate biosynthesis) in Atlantisia rogersi.
